Tryptophan Metabolism (PW685087)

Organism: [Clostridium] symbiosum WAL-14673
Category: Metabolic
Propagated by homology from PW000815

Description:
The biosynthesis of L-tryptophan begins with L-glutamine interacting with a chorismate through a anthranilate synthase which results in a L-glutamic acid, a pyruvic acid, a hydrogen ion and a 2-aminobenzoic acid. The aminobenzoic acid interacts with a phosphoribosyl pyrophosphate through an anthranilate synthase component II resulting in a pyrophosphate and a N-(5-phosphoribosyl)-anthranilate. The latter compound is then metabolized by an indole-3-glycerol phosphate synthase / phosphoribosylanthranilate isomerase resulting in a 1-(o-carboxyphenylamino)-1-deoxyribulose 5'-phosphate. This compound then interacts with a hydrogen ion through a indole-3-glycerol phosphate synthase / phosphoribosylanthranilate isomerase resulting in the release of carbon dioxide, a water molecule and a (1S,2R)-1-C-(indol-3-yl)glycerol 3-phosphate. The latter compound then interacts with a D-glyceraldehyde 3-phosphate and an Indole. The indole interacts with an L-serine through a tryptophan synthase, β subunit dimer resulting in a water molecule and an L-tryptophan. The metabolism of L-tryptophan starts with L-tryptophan being dehydrogenated by a tryptophanase / L-cysteine desulfhydrase resulting in the release of a hydrogen ion, an Indole and a 2-aminoacrylic acid. The latter compound is isomerized into a 2-iminopropanoate. This compound then interacts with a water molecule and a hydrogen ion spontaneously resulting in the release of an Ammonium and a pyruvic acid. The pyruvic acid then interacts with a coenzyme A through a NAD driven pyruvate dehydrogenase complex resulting in the release of a NADH, a carbon dioxide and an Acetyl-CoA

Compounds and other labels in the diagram:
(1S,2R)-1-C-(indol-3-yl)glycerol 3-phosphate; 1-(o-carboxyphenylamino)-1'-deoxyribulose 5'-phosphate; 2-Aminoacrylic acid; 2-Aminobenzoic acid; 2-iminopropanoate; Acetyl-CoA; Ammonium; Carbon dioxide; Chorismate; Coenzyme A; D-Glutamine; D-Glyceraldehyde 3-phosphate; Hydrogen Ion; Indole; L-Glutamic acid; L-Glutamine; L-Serine; L-Tryptophan;  N-(5-phosphoribosyl)-anthranilate; NAD; NADH; Phosphoribosyl pyrophosphate; Pyrophosphate; Pyruvic acid; Water

Reactions among these elements:
1. 2-Aminoacrylic acid => 2-iminopropanoate
2. 2-iminopropanoate + Water + Hydrogen Ion => Ammonium + Pyruvic acid
3. NAD + Coenzyme A + Pyruvic acid => Acetyl-CoA + Carbon dioxide + NADH